Organism: Gallus gallus

Ligands in cell-cell communication lists:
1. CCN2: listed by ConnectomeDB2025; inferred from the human pair; PMID 22511630
2. CTSG: listed by ConnectomeDB2025; inferred from the human pair; PMID 11081635
3. IGF2 (Insulin-like growth factor 2): listed by ConnectomeDB2025; inferred from the human pair; PMID 2964083, 7797478
4. PLG: listed by ConnectomeDB2025; inferred from the human pair; PMID 12189157, 21273553

Receptor: IGF2R